Oxidoreductases: acting on a sulfur group of donors (EC 1.8) in the metabolic network rhea_SOYBN of Glycine max (Soybean) (Glycine hispida)

- glutathione-disulfide reductase: NADP(+) + 2 glutathione <=> NADPH + H(+) + glutathione disulfide [generic compartment 1]. Genes: GR. EC 1.8.1.7
- assimilatory sulfite reductase (ferredoxin): 6 oxidized [2Fe-2S]-[ferredoxin] + hydrogen sulfide + 3 H2O <=> 6 reduced [2Fe-2S]-[ferredoxin] + sulfite [generic compartment 1]. Genes: SIR. EC 1.8.7.1
- ferredoxin:thioredoxin reductase: 2 oxidized [2Fe-2S]-[ferredoxin] + [thioredoxin]-dithiol <=> 2 reduced [2Fe-2S]-[ferredoxin] + [thioredoxin]-disulfide [generic compartment 1]. Genes: FTRC. EC 1.8.7.2
